Organism: Cryomorpha ignava. Proteins placed by automatic annotation (unreviewed entries).

Sub-pathway: (S)-dihydroorotate from bicarbonate
Step 1 of 3: carbamoyl-phosphate synthase (glutamine-hydrolyzing) (EC 6.3.5.5); glutaminase (EC 3.5.1.2). Genes: carA (G3O08_08175, A0A7K3WPK6)
  hydrogencarbonate + L-glutamine + 2 ATP + H2O = carbamoyl phosphate + L-glutamate + 2 ADP + phosphate + 2 H(+) [RHEA:18633]
  L-glutamine + H2O = L-glutamate + NH4(+) [RHEA:15889]
Step 2 of 3: aspartate carbamoyltransferase (EC 2.1.3.2). Genes: pyrB (G3O08_03375, A0A7K3WM51)
  carbamoyl phosphate + L-aspartate = N-carbamoyl-L-aspartate + phosphate + H(+) [RHEA:20013]

Sub-pathway: orotate from (S)-dihydroorotate (quinone route)
Step 1 of 1: dihydroorotate dehydrogenase (quinone) (EC 1.3.5.2). Genes: pyrD (G3O08_20250, A0A7K3WYR2)
  (S)-dihydroorotate + a quinone = orotate + a quinol [RHEA:30187]

Sub-pathway: UMP from orotate
Step 1 of 2: orotate phosphoribosyltransferase (EC 2.4.2.10). Genes: pyrE (G3O08_02695, A0A7K3WLA4)
  orotidine 5'-phosphate + diphosphate = orotate + 5-phospho-alpha-D-ribose 1-diphosphate [RHEA:10380]
Step 2 of 2: orotidine-5'-phosphate decarboxylase (EC 4.1.1.23). Genes: pyrF (G3O08_05015, A0A7K3WMI8)
  orotidine 5'-phosphate + H(+) = UMP + CO2 [RHEA:11596]

Pathway: UMP biosynthesis via de novo pathway (pyrimidine metabolism) in Cryomorpha ignava.
